676781354 targets
Sisymbrium irio, PlantRegMap

Method: promoter scan with the factor's binding motif, no further support

Genes with the motif in their promoter (2303):
676697058, 676697490, 676697744, 676697870, 676698292, 676698368, 676698454, 676698694, 676698758, 676699116, 676699228, 676699344, 676699436, 676699764, 676699830, 676699904, 676700188, 676700224, 676700494, 676700616, 676700842, 676700912, 676700936, 676701062, 676701106,
676701144, 676701236, 676701420, 676701460, 676701518, 676701594, 676701620, 676701726, 676701734, 676701758, 676702012, 676702162, 676702174, 676702352, 676702358, 676702602, 676702646, 676702808, 676702850, 676703232, 676703246, 676703268, 676703382, 676703412, 676703464,
676703790, 676703890, 676703928, 676703952, 676704004, 676704034, 676704120, 676704214, 676704346, 676704350, 676704380, 676704402, 676704472, 676704650, 676704686, 676704766, 676704864, 676704916, 676704920, 676704934, 676704970, 676705096, 676705098, 676705156, 676705180,
676705254, 676705268, 676705412, 676705468, 676705494, 676705532, 676705610, 676705754, 676705838, 676705852, 676705856, 676705920, 676705938, 676705964, 676705994, 676706014, 676706056, 676706084, 676706140, 676706158, 676706174, 676706234, 676706280, 676706288, 676706318,
676706320, 676706324, 676706334, 676706342, 676706346, 676706412, 676706494, 676706602, 676706634, 676706722, 676706732, 676706752, 676706986, 676707040, 676707056, 676707082, 676707172, 676707174, 676707210, 676707212, 676707216, 676707244, 676707270, 676707340, 676707380,
676707430, 676707462, 676707504, 676707526, 676707596, 676707674, 676707710, 676707720, 676707722, 676707766, 676707790, 676708098, 676708124, 676708170, 676708180, 676708198, 676708290, 676708334, 676708444, 676708446, 676708448, 676708486, 676708546, 676708574, 676708710,
676708932, 676709012, 676709016, 676709018, 676709066, 676709108, 676709188, 676709228, 676709250, 676709378, 676709548, 676709550, 676709600, 676709604, 676709666, 676709676, 676709686, 676709808, 676709840, 676709900, 676709910, 676709974, 676710070, 676710072, 676710074,
676710420, 676710430, 676710476, 676710552, 676710556, 676710584, 676710632, 676710646, 676710648, 676710658, 676710672, 676710686, 676710688, 676710690, 676710754, 676710872, 676711078, 676711114, 676711146, 676711216, 676711266, 676711276, 676711284, 676711288, 676711292,
676711320, 676711324, 676711348, 676711358, 676711420, 676711484, 676711498, 676711516, 676711526, 676711708, 676711766, 676711794, 676711800, 676711806, 676711916, 676711966, 676711980, 676711990, 676712006, 676712088, 676712090, 676712152, 676712200, 676712204, 676712260,
676712304, 676712308, 676712316, 676712330, 676712382, 676712480, 676712548, 676712628, 676712672, 676712696, 676712718, 676712732, 676712782, 676712784, 676712808, 676712840, 676712908, 676712962, 676713014, 676713068, 676713106, 676713110, 676713128, 676713186, 676713202,
676713238, 676713302, 676713376, 676713382, 676713452, 676713536, 676713556, 676713562, 676713600, 676713608, 676713638, 676713698, 676713704, 676713724, 676713728, 676713746, 676713770, 676713832, 676713870, 676713894, 676713896, 676714092, 676714130, 676714184, 676714218,
676714286, 676714362, 676714368, 676714396, 676714420, 676714446, 676714452, 676714468, 676714470, 676714524, 676714530, 676714640, 676714664, 676714694, 676714704, 676714706, 676714730, 676714732, 676714776, 676714782, 676714872, 676714924, 676714960, 676715016, 676715064,
676715072, 676715110, 676715150, 676715252, 676715270, 676715296, 676715354, 676715362, 676715364, 676715412, 676715424, 676715430, 676715450, 676715488, 676715532, 676715544, 676715554, 676715558, 676715560, 676715622, 676715672, 676715676, 676715688, 676715706, 676715858,
676716014, 676716016, 676716036, 676716096, 676716154, 676716196, 676716226, 676716272, 676716274, 676716366, 676716370, 676716394, 676716396, 676716448, 676716470, 676716502, 676716590, 676716600, 676716650, 676716656, 676716658, 676716668, 676716670, 676716694, 676716706,
676716752, 676716818, 676716904, 676716936, 676716950, 676716952, 676716986, 676717154, 676717234, 676717236, 676717300, 676717350, 676717394, 676717420, 676717506, 676717522, 676717524, 676717530, 676717570, 676717652, 676717684, 676717698, 676717710, 676717712, 676717746,
676717752, 676717760, 676717766, 676717784, 676717786, 676717796, 676717830, 676717844, 676717858, 676717860, 676717882, 676717888, 676717892, 676717942, 676717968, 676717974, 676717978, 676718032, 676718042, 676718046, 676718136, 676718168, 676718178, 676718192, 676718208,
676718242, 676718286, 676718342, 676718424, 676718540, 676718652, 676718714, 676718754, 676718798, 676718804, 676718842, 676718888, 676718922, 676718960, 676718962, 676718970, 676718972, 676719062, 676719098, 676719112, 676719118, 676719150, 676719228, 676719346, 676719404,
676719406, 676719468, 676719510, 676719512, 676719542, 676719554, 676719592, 676719686, 676719904, 676719942, 676719996, 676720012, 676720028, 676720068, 676720070, 676720102, 676720120, 676720212, 676720262, 676720300, 676720364, 676720434, 676720488, 676720490, 676720504,
676720508, 676720510, 676720514, 676720516, 676720528, 676720626, 676720644, 676720720, 676720722, 676720740, 676720764, 676720802, 676720806, 676720810, 676720812, 676720820, 676720838, 676720844, 676720860, 676720902, 676720922, 676720968, 676720984, 676720996, 676721166,
676721174, 676721222, 676721402, 676721434, 676721496, 676721526, 676721536, 676721568, 676721572, 676721586, 676721594, 676721726, 676721754, 676721802, 676721930, 676721946, 676721952, 676722008, 676722048, 676722050, 676722070, 676722094, 676722148, 676722178, 676722190,
676722310, 676722410, 676722440, 676722486, 676722588, 676722602, 676722662, 676722706, 676722738, 676722786, 676722804, 676722808, 676722836, 676722904, 676722930, 676722982, 676723026, 676723028, 676723134, 676723150, 676723188, 676723256, 676723266, 676723272, 676723330,
676723384, 676723388, 676723448, 676723482, 676723516, 676723524, 676723762, 676723806, 676723956, 676723962, 676723964, 676723972, 676724014, 676724066, 676724150, 676724152, 676724200, 676724396, 676724438, 676724448, 676724470, 676724486, 676724488, 676724490, 676724492,
676724498, 676724502, 676724510, 676724528, 676724566, 676724570, 676724594, 676724608, 676724676, 676724678, 676724690, 676724692, 676724694, 676724738, 676724784, 676724790, 676724828, 676724894, 676724988, 676725122, 676725130, 676725170, 676725230, 676725242, 676725254,
676725260, 676725262, 676725276, 676725278, 676725286, 676725336, 676725342, 676725346, 676725358, 676725392, 676725394, 676725580, 676725622, 676725638, 676725692, 676725708, 676725744, 676725746, 676725792, 676725886, 676725890, 676725906, 676725908, 676725912, 676725916,
676725928, 676726022, 676726074, 676726098, 676726134, 676726178, 676726206, 676726208, 676726282, 676726294, 676726314, 676726376, 676726396, 676726502, 676726532, 676726550, 676726640, 676726644, 676726664, 676726680, 676726730, 676726762, 676726774, 676726938, 676726954,
676726966, 676726980, 676727042, 676727048, 676727166, 676727202, 676727220, 676727226, 676727240, 676727294, 676727328, 676727358, 676727360, 676727570, 676727592, 676727602, 676727604, 676727620, 676727626, 676727632, 676727662, 676727668, 676727914, 676727920, 676727982,
676727992, 676728010, 676728066, 676728080, 676728112, 676728202, 676728246, 676728258, 676728350, 676728370, 676728392, 676728404, 676728410, 676728468, 676728552, 676728556, 676728620, 676728650, 676728702, 676728754, 676728776, 676728786, 676728804, 676728832, 676728908,
676728960, 676728964, 676728974, 676729036, 676729118, 676729136, 676729166, 676729168, 676729186, 676729222, 676729242, 676729278, 676729286, 676729316, 676729318, 676729454, 676729486, 676729502, 676729530, 676729534, 676729564, 676729600, 676729618, 676729634, 676729636,
676729638, 676729720, 676729726, 676729770, 676729776, 676729854, 676729918, 676729922, 676729934, 676729940, 676729970, 676729988, 676730076, 676730118, 676730122, 676730156, 676730202, 676730206, 676730336, 676730338, 676730344, 676730346, 676730388, 676730394, 676730400,
676730446, 676730474, 676730572, 676730578, 676730588, 676730612, 676730614, 676730658, 676730696, 676730748, 676730766, 676730916, 676730928, 676730946, 676730954, 676730962, 676730964, 676731072, 676731074, 676731076, 676731088, 676731126, 676731216, 676731244, 676731252,
676731254, 676731268, 676731298, 676731424, 676731466, 676731470, 676731478, 676731622, 676731630, 676731662, 676731668, 676731716, 676731722, 676731762, 676731764, 676731772, 676731878, 676731888, 676732036, 676732070, 676732072, 676732124, 676732150, 676732244, 676732298,
676732306, 676732370, 676732396, 676732412, 676732452, 676732470, 676732474, 676732514, 676732524, 676732532, 676732564, 676732580, 676732592, 676732614, 676732702, 676732718, 676732758, 676732768, 676732800, 676732818, 676732822, 676732982, 676733012, 676733050, 676733128,
676733136, 676733150, 676733190, 676733230, 676733236, 676733252, 676733256, 676733274, 676733348, 676733390, 676733430, 676733434, 676733444, 676733446, 676733478, 676733484, 676733602, 676733734, 676733860, 676733900, 676733954, 676733990, 676734014, 676734066, 676734086,
676734166, 676734218, 676734274, 676734330, 676734364, 676734400, 676734570, 676734572, 676734592, 676734606, 676734640, 676734644, 676734676, 676734718, 676734724, 676734736, 676734744, 676734802, 676734930, 676734944, 676734966, 676735002, 676735028, 676735052, 676735082,
676735122, 676735138, 676735166, 676735192, 676735230, 676735258, 676735302, 676735446, 676735480, 676735510, 676735558, 676735566, 676735600, 676735606, 676735608, 676735666, 676735682, 676735686, 676735728, 676735768, 676735826, 676735912, 676735914, 676735960, 676735992,
676736138, 676736156, 676736230, 676736284, 676736470, 676736522, 676736548, 676736570, 676736602, 676736604, 676736608, 676736710, 676736760, 676736872, 676736924, 676736954, 676736990, 676737094, 676737200, 676737202, 676737252, 676737272, 676737342, 676737376, 676737388,
676737414, 676737418, 676737448, 676737474, 676737478, 676737560, 676737590, 676737640, 676737682, 676737686, 676737720, 676737734, 676737796, 676737798, 676737800, 676737824, 676737828, 676737908, 676737938, 676737986, 676737994, 676737998, 676738014, 676738030, 676738060,
676738168, 676738206, 676738282, 676738300, 676738324, 676738376, 676738464, 676738484, 676738744, 676738790, 676738796, 676738812, 676738828, 676738880, 676738902, 676738908, 676738914, 676738932, 676739014, 676739064, 676739066, 676739078, 676739202, 676739214, 676739224,
676739250, 676739264, 676739306, 676739314, 676739334, 676739498, 676739650, 676739672, 676739678, 676739710, 676739724, 676739740, 676739742, 676739798, 676739812, 676739834, 676739856, 676739858, 676739866, 676739870, 676739890, 676739892, 676739920, 676739936, 676739962,
676740068, 676740072, 676740074, 676740110, 676740124, 676740178, 676740184, 676740284, 676740300, 676740338, 676740380, 676740446, 676740460, 676740476, 676740510, 676740560, 676740582, 676740590, 676740628, 676740818, 676740828, 676740850, 676741088, 676741096, 676741170,
676741196, 676741286, 676741296, 676741366, 676741370, 676741424, 676741452, 676741458, 676741654, 676741658, 676741684, 676741784, 676741792, 676741862, 676741878, 676741924, 676741972, 676742066, 676742072, 676742112, 676742132, 676742146, 676742182, 676742206, 676742242,
676742306, 676742332, 676742342, 676742366, 676742372, 676742412, 676742476, 676742490, 676742514, 676742518, 676742550, 676742588, 676742626, 676742696, 676742706, 676742758, 676742796, 676742814, 676742816, 676742860, 676742882, 676742924, 676742930, 676743004, 676743040,
676743066, 676743086, 676743168, 676743180, 676743204, 676743290, 676743312, 676743328, 676743356, 676743380, 676743410, 676743414, 676743430, 676743446, 676743470, 676743482, 676743486, 676743556, 676743558, 676743568, 676743572, 676743626, 676743628, 676743668, 676743778,
676743890, 676744010, 676744084, 676744098, 676744110, 676744140, 676744182, 676744226, 676744254, 676744290, 676744370, 676744402, 676744444, 676744458, 676744554, 676744570, 676744584, 676744614, 676744632, 676744672, 676744688, 676744814, 676744852, 676744956, 676745094,
676745096, 676745100, 676745148, 676745202, 676745224, 676745256, 676745308, 676745418, 676745540, 676745548, 676745572, 676745574, 676745662, 676745668, 676745682, 676745692, 676745694, 676745696, 676745712, 676745714, 676745738, 676745794, 676745804, 676745808, 676745810,
676745850, 676745876, 676745914, 676745924, 676745956, 676745964, 676745966, 676746034, 676746056, 676746096, 676746132, 676746134, 676746170, 676746180, 676746210, 676746222, 676746430, 676746510, 676746528, 676746574, 676746606, 676746674, 676746690, 676746692, 676746722,
676746774, 676746826, 676746828, 676746832, 676746936, 676747002, 676747016, 676747060, 676747062, 676747070, 676747076, 676747130, 676747154, 676747224, 676747242, 676747256, 676747346, 676747378, 676747408, 676747498, 676747516, 676747536, 676747544, 676747554, 676747582,
676747584, 676747598, 676747606, 676747650, 676747652, 676747692, 676747728, 676747752, 676747842, 676747904, 676747940, 676748012, 676748022, 676748024, 676748074, 676748076, 676748174, 676748178, 676748190, 676748192, 676748216, 676748228, 676748242, 676748258, 676748260,
676748314, 676748386, 676748398, 676748462, 676748478, 676748502, 676748520, 676748540, 676748580, 676748774, 676748794, 676748806, 676748872, 676748890, 676748892, 676748948, 676748960, 676748980, 676748982, 676749006, 676749094, 676749118, 676749128, 676749146, 676749154,
676749206, 676749226, 676749232, 676749248, 676749270, 676749294, 676749296, 676749298, 676749306, 676749326, 676749366, 676749384, 676749410, 676749444, 676749508, 676749512, 676749528, 676749536, 676749538, 676749548, 676749562, 676749662, 676749764, 676749824, 676749846,
676749890, 676749918, 676749934, 676749946, 676749960, 676750012, 676750030, 676750072, 676750084, 676750094, 676750122, 676750422, 676750434, 676750444, 676750468, 676750618, 676750634, 676750642, 676750644, 676750694, 676750720, 676750900, 676750926, 676750964, 676751040,
676751088, 676751090, 676751098, 676751112, 676751130, 676751132, 676751150, 676751168, 676751196, 676751256, 676751276, 676751278, 676751296, 676751350, 676751430, 676751448, 676751526, 676751530, 676751556, 676751572, 676751626, 676751642, 676751644, 676751698, 676751702,
676751744, 676751776, 676751792, 676751840, 676751854, 676751898, 676751900, 676751922, 676751932, 676751958, 676752016, 676752044, 676752048, 676752070, 676752108, 676752110, 676752120, 676752132, 676752140, 676752148, 676752160, 676752224, 676752270, 676752280, 676752284,
676752322, 676752340, 676752342, 676752344, 676752346, 676752352, 676752368, 676752376, 676752412, 676752424, 676752484, 676752514, 676752516, 676752552, 676752576, 676752652, 676752672, 676752692, 676752718, 676752748, 676752752, 676752772, 676752776, 676752780, 676752866,
676753096, 676753100, 676753144, 676753178, 676753208, 676753218, 676753326, 676753380, 676753418, 676753496, 676753528, 676753658, 676753690, 676753724, 676753726, 676753856, 676753868, 676754004, 676754006, 676754018, 676754056, 676754064, 676754074, 676754252, 676754254,
676754280, 676754282, 676754288, 676754310, 676754332, 676754360, 676754362, 676754430, 676754464, 676754482, 676754484, 676754562, 676754572, 676754682, 676754690, 676754742, 676754756, 676754852, 676754926, 676755002, 676755018, 676755040, 676755100, 676755236, 676755356,
676755366, 676755374, 676755406, 676755426, 676755456, 676755574, 676755578, 676755682, 676755694, 676755750, 676755756, 676755780, 676755798, 676755844, 676755868, 676755878, 676755916, 676755950, 676755970, 676755984, 676756042, 676756044, 676756096, 676756202, 676756284,
676756294, 676756300, 676756386, 676756404, 676756420, 676756492, 676756552, 676756690, 676756766, 676756774, 676756794, 676756796, 676756810, 676756926, 676757006, 676757086, 676757090, 676757116, 676757118, 676757184, 676757276, 676757280, 676757320, 676757332, 676757360,
676757392, 676757434, 676757468, 676757526, 676757536, 676757578, 676757636, 676757702, 676757740, 676757812, 676757872, 676757934, 676758002, 676758008, 676758254, 676758310, 676758320, 676758348, 676758446, 676758480, 676758502, 676758588, 676758628, 676758668, 676758684,
676758690, 676758708, 676758752, 676758770, 676758788, 676758862, 676758886, 676758888, 676758890, 676758900, 676758932, 676758954, 676758970, 676759106, 676759108, 676759114, 676759118, 676759138, 676759196, 676759202, 676759206, 676759220, 676759230, 676759272, 676759320,
676759324, 676759344, 676759370, 676759376, 676759388, 676759418, 676759420, 676759478, 676759518, 676759542, 676759576, 676759628, 676759646, 676759722, 676759766, 676759794, 676759942, 676760028, 676760136, 676760204, 676760300, 676760406, 676760428, 676760438, 676760440,
676760476, 676760512, 676760564, 676760576, 676760680, 676760718, 676760720, 676760722, 676760726, 676760728, 676760734, 676760754, 676760758, 676760768, 676760798, 676760842, 676760856, 676760876, 676760896, 676760930, 676761054, 676761060, 676761062, 676761106, 676761150,
676761176, 676761180, 676761196, 676761200, 676761210, 676761370, 676761388, 676761444, 676761464, 676761466, 676761582, 676761590, 676761596, 676761598, 676761768, 676761822, 676761892, 676761918, 676761926, 676761930, 676761934, 676761952, 676761992, 676762026, 676762050,
676762052, 676762104, 676762126, 676762154, 676762456, 676762528, 676762610, 676762624, 676762666, 676762706, 676762708, 676762710, 676762752, 676762764, 676762770, 676762826, 676762908, 676762922, 676762930, 676763004, 676763006, 676763066, 676763104, 676763134, 676763136,
676763140, 676763198, 676763286, 676763318, 676763366, 676763374, 676763390, 676763446, 676763490, 676763550, 676763638, 676763660, 676763666, 676763682, 676763706, 676763748, 676763768, 676763812, 676763826, 676763828, 676763886, 676763924, 676763926, 676763938, 676763948,
676763982, 676764046, 676764048, 676764114, 676764172, 676764178, 676764180, 676764246, 676764358, 676764372, 676764400, 676764440, 676764462, 676764484, 676764580, 676764664, 676764778, 676764792, 676764822, 676764828, 676764856, 676764870, 676764954, 676764962, 676765018,
676765058, 676765070, 676765104, 676765126, 676765132, 676765164, 676765206, 676765284, 676765306, 676765436, 676765446, 676765486, 676765502, 676765526, 676765564, 676765652, 676765728, 676765738, 676765754, 676765824, 676765834, 676765864, 676765866, 676765882, 676765930,
676765946, 676765954, 676765956, 676765986, 676766040, 676766074, 676766106, 676766148, 676766194, 676766294, 676766296, 676766322, 676766362, 676766370, 676766372, 676766534, 676766536, 676766580, 676766602, 676766614, 676766620, 676766652, 676766656, 676766658, 676766726,
676766732, 676766834, 676766910, 676766914, 676766940, 676767038, 676767050, 676767130, 676767140, 676767170, 676767194, 676767196, 676767216, 676767308, 676767310, 676767352, 676767392, 676767428, 676767482, 676767492, 676767598, 676767638, 676767648, 676767730, 676767850,
676767868, 676767882, 676767896, 676768134, 676768162, 676768356, 676768608, 676768618, 676768648, 676768696, 676768718, 676768766, 676768826, 676768998, 676769040, 676769156, 676769210, 676769252, 676769320, 676769364, 676769380, 676769418, 676769422, 676769452, 676769582,
676769782, 676769784, 676769820, 676769864, 676770068, 676770104, 676770274, 676770312, 676770362, 676770398, 676770418, 676770422, 676770444, 676770488, 676770516, 676770538, 676770734, 676770804, 676770806, 676770980, 676771004, 676771018, 676771034, 676771036, 676771042,
676771056, 676771072, 676771094, 676771296, 676771302, 676771450, 676771486, 676771488, 676771524, 676771532, 676771536, 676771576, 676771618, 676771700, 676771730, 676771752, 676771756, 676771764, 676771768, 676771778, 676771828, 676771936, 676771992, 676772082, 676772152,
676772190, 676772226, 676772272, 676772280, 676772344, 676772442, 676772476, 676772492, 676772542, 676772686, 676772762, 676772784, 676772838, 676772872, 676772902, 676772960, 676772974, 676773012, 676773034, 676773064, 676773114, 676773132, 676773142, 676773156, 676773170,
676773216, 676773218, 676773230, 676773284, 676773290, 676773310, 676773332, 676773346, 676773472, 676773512, 676773514, 676773666, 676773732, 676773786, 676773818, 676773828, 676773880, 676773902, 676773908, 676773948, 676774018, 676774042, 676774044, 676774060, 676774136,
676774438, 676774482, 676774534, 676774552, 676774558, 676774578, 676774606, 676774618, 676774734, 676774810, 676774820, 676774830, 676774916, 676775048, 676775132, 676775140, 676775178, 676775188, 676775198, 676775276, 676775290, 676775312, 676775314, 676775336, 676775352,
676775354, 676775374, 676775378, 676775620, 676775634, 676775640, 676775700, 676775796, 676775884, 676775890, 676775956, 676776138, 676776188, 676776232, 676776274, 676776276, 676776280, 676776402, 676776432, 676776442, 676776504, 676776566, 676776598, 676776600, 676776688,
676776690, 676776696, 676776718, 676776740, 676776872, 676776914, 676776958, 676777038, 676777082, 676777124, 676777188, 676777232, 676777338, 676777444, 676777466, 676777472, 676777500, 676777506, 676777580, 676777668, 676777740, 676777742, 676777780, 676777836, 676777876,
676777926, 676777952, 676777956, 676778092, 676778110, 676778128, 676778130, 676778410, 676778422, 676778456, 676778462, 676778558, 676778638, 676778694, 676778736, 676778856, 676778878, 676778934, 676778936, 676778996, 676779068, 676779076, 676779232, 676779244, 676779296,
676779310, 676779334, 676779346, 676779376, 676779492, 676779498, 676779550, 676779602, 676779834, 676779872, 676780212, 676780328, 676780362, 676780368, 676780384, 676780394, 676780472, 676780480, 676780552, 676780554, 676780558, 676780658, 676780726, 676780746, 676780760,
676780774, 676780810, 676780832, 676780846, 676780860, 676780888, 676780892, 676780900, 676780952, 676780960, 676781002, 676781022, 676781090, 676781128, 676781150, 676781226, 676781234, 676781318, 676781322, 676781370, 676781394, 676781568, 676781584, 676781616, 676781644,
676781656, 676781690, 676781766, 676781770, 676781834, 676781874, 676781902, 676781910, 676781928, 676781930, 676781956, 676781958, 676781968, 676781980, 676781992, 676782052, 676782070, 676782138, 676782168, 676782196, 676782228, 676782234, 676782446, 676782486, 676782494,
676782556, 676782566, 676782582, 676782586, 676782650, 676782652, 676782662, 676782668, 676782770, 676782774, 676782960, 676782964, 676783118, 676783332, 676783334, 676783364, 676783552, 676783568, 676783600, 676783622, 676783728, 676783738, 676783898, 676784038, 676784118,
676784120, 676784134, 676784138, 676784142, 676784152, 676784170, 676784236, 676784270, 676784320, 676784384, 676784398, 676784494, 676784532, 676784538, 676784542, 676784544, 676784560, 676784566, 676784570, 676784576, 676784612, 676784614, 676784634, 676784680, 676784768,
676784992, 676785004, 676785068, 676785194, 676785248, 676785252, 676785300, 676785302, 676785314, 676785396, 676785410, 676785434, 676785436, 676785438, 676785440, 676785540, 676785554, 676785560, 676785566, 676785598, 676785608, 676785662, 676785730, 676785736, 676785756,
676785770, 676785786, 676785916, 676785992, 676786006, 676786140, 676786158, 676786176, 676786238, 676786318, 676786364, 676786372, 676786480, 676786528, 676786542, 676786578, 676786580, 676786668, 676786686, 676786770, 676786828, 676786872, 676786874, 676786876, 676786890,
676787010, 676787090, 676787154, 676787244, 676787258, 676787268, 676787280, 676787376, 676787404, 676787456, 676787536, 676787538, 676787566, 676787568, 676787602, 676787642, 676787828, 676787830, 676787850, 676787854, 676787864, 676787950, 676787952, 676787988, 676788042,
676788054, 676788062, 676788070, 676788092, 676788122, 676788174, 676788206, 676788210, 676788296, 676788310, 676788314, 676788322, 676788324, 676788376, 676788440, 676788442, 676788538, 676788542, 676788566, 676788648, 676788720, 676788760, 676788762, 676788840, 676788884,
676788888, 676788890, 676788914, 676788958, 676788976, 676788992, 676789046, 676789072, 676789074, 676789106, 676789116, 676789140, 676789154, 676789160, 676789276, 676789438, 676789522, 676789528, 676789574, 676789632, 676789740, 676789854, 676789884, 676789912, 676789916,
676789942, 676789968, 676789986, 676790054, 676790076, 676790112, 676790142, 676790162, 676790264, 676790274, 676790284, 676790328, 676790420, 676790440, 676790516, 676790550, 676790656, 676790694, 676790700, 676790704, 676790728, 676790806, 676790810, 676790870, 676790908,
676790994, 676791030, 676791092, 676791094, 676791112, 676791124, 676791144, 676791270, 676791354, 676791406, 676791410, 676791476, 676791522, 676791580, 676791600, 676791616, 676791618, 676791628, 676791634, 676791776, 676791782, 676791828, 676791904, 676791946, 676791954,
676791958, 676792002, 676792010, 676792038, 676792210, 676792266, 676792314, 676792402, 676792452, 676792500, 676792506, 676792556, 676792614, 676792656, 676792674, 676792700, 676792702, 676792728, 676792758, 676792904, 676792994, 676793036, 676793052, 676793056, 676793160,
676793202, 676793228, 676793316, 676793392, 676793422, 676793446, 676793542, 676793672, 676793704, 676793724, 676793728, 676793782, 676793858, 676793898, 676793906, 676793980, 676794020, 676794106, 676794118, 676794154, 676794162, 676794198, 676794396, 676794686, 676794770,
676794806, 676794826, 676795012
